Cationic antimicrobial peptide (CAMP) resistance - Mariniflexile litorale
KEGG pathway mlil01503
Organism: Mariniflexile litorale (Prokaryotes > Bacteria > Bacteroidota > Mariniflexile)
Derived from the reference map by orthology, which does not show that the pathway is active here.
Only part of this genome's gene assignments is listed here.
Class: Human Diseases > Drug resistance: antimicrobial

Cationic antimicrobial peptides (CAMPs) play an important role in host defense against microbial infection and are key components of the innate immune response. These are found among all classes of life ranging from prokaryotes to humans. In addition to the natural peptides, thousands of synthetic variants have been produced. CAMPs weaken the integrity of the bacterial inner and outer membranes and subsequently kill bacterial cells. On the other hand, bacteria have developed a number of mechanisms against CAMPs. These resistance mechanisms include decreased affinity to CAMPs by substitution of anionic cell surface constituents with cationic molecules; biosynthesis and crosslinking of cell envelope components; external trapping mechanisms that bind or neutralize the CAMPs by direct secretion of proteins, or the release of CAMPs binding molecules from the host cell surface; membrane efflux pumps; and production of peptidases.

## Interactions and regulation (reference wiring, genes placed by orthology)
* Key: -> activation, -| inhibition, => induced expression, =| repressed expression, --- binding, -+- dissociation, ..> indirect effect, -/- lost interaction, ... state change.
* QLS71_000580 [acrA] --- QLS71_015985 [tolC]
* lpxA -> KDO2-lipid A

## Genes
* lpxA (QLS71_016645): (GenBank) acyl-ACP--UDP-N-acetylglucosamine O-acyltransferase [K00677; EC 2.3.1.129]
* QLS71_015515: N-acetylmuramoyl-L-alanine amidase [K01448; EC 3.5.1.28]
* QLS71_000580: efflux RND transporter periplasmic adaptor subunit [K03585]
* QLS71_002100: peptidylprolyl isomerase [K03767; EC 5.2.1.8]
* QLS71_013200: peptidylprolyl isomerase [K03767; EC 5.2.1.8]
* QLS71_015985: TolC family protein [K12340]
